# Plant-pathogen interaction - Prunus persica (peach)
KEGG pathway pper04626
Organism: Prunus persica (peach) (Eukaryotes > Plants > Eudicots > Rose family)
Genes are placed on KEGG's reference pathway by orthology. The organism may not use every step.
Class: Organismal Systems > Environmental adaptation

Interactions and regulation (reference wiring, genes placed by orthology):
* 18778823 [FLS2] binds 18791877 [BAK1]/18792858 [BAK1] and 18787509 [CNGC] group (18787509 [CNGC], 18772975 [CNGC], 18777401 [CNGC], 18774627 [CNGC], 109948980 [CNGC], 18782482 [CNGC], 18770055 [CNGC], 18784765 [CNGC], 18770372 [CNGC], 18771247 [CNGC], 18775789 [CNGC], 18784037 [CNGC], 18777380 [CNGC], 18780174 [CNGC], 109948943 [CNGC], 18785575 [CNGC], 18784850 [CNGC], 109946601 [CNGC], 18786391 [CNGC], 18785755 [CNGC], 18786777 [CNGC], 18781944 [CNGC], 18782950 [CNGC], 18775917 [CNGC], 18774541 [CNGC], 109946856 [CNGC], 18786317 [CNGC], 18790842 [CNGC], 18793322 [CNGC], 18787611 [CNGC], 18784847 [CNGC], 109950415 [CNGC], 109948442 [CNGC], 109949543 [CNGC], 18792510 [CNGC], 18787605 [CNGC], 18771429 [CNGC], 109950172 [CNGC], 109948979 [CNGC], 18781267 [CNGC]).
* Calcium cation activates 18779605 [CALM] group (18779605 [CALM], 18776917 [CALM], 18778083 [CALM], 109949296 [CALM], 18789735 [CALM], 18770340 [CALM], 18791285 [CALM], 18783606 [CALM], 18766172 [CALM], 18767408 [CML], 18777511 [CML], 18776420 [CML], 18784053 [CML], 18776067 [CML], 18769696 [CML], 18771344 [CML], 18782499 [CML], 18769161 [CML], 18782214 [CML], 18773017 [CML], 18776324 [CML], 18771245 [CML], 18790086 [CML], 18777392 [CML], 109949459 [CML], 18773847 [CML], 18791539 [CML], 18777431 [CML], 18770769 [CML], 109950531 [CML], 18790661 [CML], 18791947 [CML], 18789277 [CML], 18788724 [CML], 18770697 [CML], 18793566 [CML]), 18768466 [CPK] group (18768466 [CPK], 18766695 [CPK], 18785509 [CPK], 18771646 [CPK], 18769191 [CPK], 18782585 [CPK], 18780211 [CPK], 18779495 [CPK], 18777194 [CPK], 18779507 [CPK], 18780317 [CPK], 18773891 [CPK], 18777474 [CPK], 18771868 [CPK], 18781064 [CPK], 18769609 [CPK], 18793545 [CPK], 18793707 [CPK], 18771497 [CPK], 18770205 [CPK], 18766589 [CPK], 18785984 [CPK], 18785165 [CPK]) and 18776221 [RBOH] group (18776221 [RBOH], 18774833 [RBOH], 18777219 [RBOH], 18769663 [RBOH], 18775913 [RBOH], 18789695 [RBOH]).
* Calcium cation indirectly activates 18785815 [MPK4] and 18772726 [MPK3]/18770917 [MPK6].
* 18768466 [CPK] group activates 18776221 [RBOH] group by phosphorylation.
* 18779605 [CALM] group activates 18787454 [NOA1].
* 18785815 [MPK4] indirectly activates 18772623 [WRKY33]/18772845 [WRKY33].
* 18772726 [MPK3]/18770917 [MPK6] indirectly activates 18775667 [WRKY29]/18785470 [WRKY22].
* 18778823 [FLS2] activates 18789740 [MEKK1].
* 18789740 [MEKK1] indirectly activates 18785815 [MPK4].
* 18789740 [MEKK1] activates 18771831 [MAP2K1] and 18781583 [MKK4_5] by phosphorylation.
* 18781583 [MKK4_5] activates 18772726 [MPK3]/18770917 [MPK6] by phosphorylation.
* 18771831 [MAP2K1] activates 18785815 [MPK4] by phosphorylation.
* 18771831 [MAP2K1] indirectly activates 18772726 [MPK3]/18770917 [MPK6].
* 18778339 [RIN4]/18766155 [RIN4] binds 18766314 [RPM1] group (18766314 [RPM1], 18767784 [RPM1], 18767028 [RPM1], 18766523 [RPM1], 18767829 [RPM1], 18777825 [RPM1], 18776703 [RPM1], 18781133 [RPM1], 18775483 [RPM1], 18774035 [RPM1], 18777400 [RPM1], 18778061 [RPM1], 18777938 [RPM1], 18777442 [RPM1], 18775459 [RPM1], 18773879 [RPM1], 18768817 [RPM1], 18772787 [RPM1], 18768778 [RPM1], 18766624 [RPM1], 18768352 [RPM1], 18768034 [RPM1], 18777212 [RPM1], 18774446 [RPM1], 18785685 [RPM1], 18766434 [RPM1]).
* 18766314 [RPM1] group indirectly activates the complex of 18783030 [HSP90B] group (18783030 [HSP90B], 18792273 [HSP90B], 18789659 [HSP90B], 18773532 [HSP90A], 18785260 [HSP90A]) + 18787148 [SUGT1] + 18787631 [RAR1].
* 18778339 [RIN4]/18766155 [RIN4] activates 18780639 [RPS2] group (18780639 [RPS2], 18766989 [RPS2], 18778504 [RPS2], 18791674 [RPS2]) by dissociation.
* 18780639 [RPS2] group indirectly activates the complex of 18783030 [HSP90B] group + 18787148 [SUGT1] + 18787631 [RAR1].

Genes:
* 18768466: calcium-dependent protein kinase 11 [K13412; EC 2.7.11.1]
* 18766695: calcium-dependent protein kinase 26 [K13412; EC 2.7.11.1]
* 18785509: calcium/calmodulin-dependent serine/threonine-protein kinase [K13412; EC 2.7.11.1]
* 18771646: calcium-dependent protein kinase 20 [K13412; EC 2.7.11.1]
* 18769191: calcium-dependent protein kinase 28 [K13412; EC 2.7.11.1]
* 18782585: calcium-dependent protein kinase SK5 [K13412; EC 2.7.11.1]
* 18780211: calcium-dependent protein kinase 34 [K13412; EC 2.7.11.1]
* 18779495: calcium-dependent protein kinase 1 [K13412; EC 2.7.11.1]
* 18777194: calcium-dependent protein kinase 10 [K13412; EC 2.7.11.1]
* 18779507: calcium-dependent protein kinase 8 [K13412; EC 2.7.11.1]
* 18780317: calcium-dependent protein kinase 2 [K13412; EC 2.7.11.1]
* 18773891: calcium-dependent protein kinase 13 [K13412; EC 2.7.11.1]
* 18777474: calcium-dependent protein kinase 1 [K13412; EC 2.7.11.1]
* 18771868: calcium-dependent protein kinase 8 [K13412; EC 2.7.11.1]
* 18781064: calcium-dependent protein kinase 2 [K13412; EC 2.7.11.1]
* 18769609: calcium-dependent protein kinase 26 [K13412; EC 2.7.11.1]
* 18793545: calcium-dependent protein kinase 29 [K13412; EC 2.7.11.1]
* 18793707: calcium-dependent protein kinase 24 [K13412; EC 2.7.11.1]
* 18771497: CDPK-related kinase 5 [K13412; EC 2.7.11.1]
* 18770205: CDPK-related kinase 7 [K13412; EC 2.7.11.1]
* 18766589: CDPK-related kinase 5 [K13412; EC 2.7.11.1]
* 18785984: CDPK-related kinase 3 [K13412; EC 2.7.11.1]
* 18785165: CDPK-related kinase 4 [K13412; EC 2.7.11.1]
* 18776221: respiratory burst oxidase homolog protein F [K13447; EC 1.6.3.-, 1.11.1.-]
* 18774833: respiratory burst oxidase homolog protein B [K13447; EC 1.6.3.-, 1.11.1.-]
* 18777219: respiratory burst oxidase homolog protein C [K13447; EC 1.6.3.-, 1.11.1.-]
* 18769663: respiratory burst oxidase homolog protein E [K13447; EC 1.6.3.-, 1.11.1.-]
* 18775913: respiratory burst oxidase homolog protein A [K13447; EC 1.6.3.-, 1.11.1.-]
* 18789695: respiratory burst oxidase homolog protein D [K13447; EC 1.6.3.-, 1.11.1.-]
* 18793053: cyclic nucleotide-gated ion channel 17 [K27629]
* 18787509: cyclic nucleotide-gated ion channel 1 isoform X1 [K05391]
* 18772975: protein CNGC15b [K05391]
* 18777401: probable cyclic nucleotide-gated ion channel 20, chloroplastic [K05391]
* 18774627: cyclic nucleotide-gated ion channel 1 [K05391]
* 109948980: cyclic nucleotide-gated ion channel 1-like [K05391]
* 18782482: cyclic nucleotide-gated ion channel 2 [K05391]
* 18770055: cyclic nucleotide-gated ion channel 1 isoform X1 [K05391]
* 18784765: cyclic nucleotide-gated ion channel 1 [K05391]
* 18770372: cyclic nucleotide-gated ion channel 1 isoform X1 [K05391]
* 18771247: probable cyclic nucleotide-gated ion channel 5 isoform X1 [K05391]
* 18775789: cyclic nucleotide-gated ion channel 1 [K05391]
* 18784037: putative cyclic nucleotide-gated ion channel 8 [K05391]
* 18777380: probable cyclic nucleotide-gated ion channel 16 [K05391]
* 18780174: cyclic nucleotide-gated ion channel 1 isoform X1 [K05391]
* 109948943: cyclic nucleotide-gated ion channel 1-like [K05391]
* 18785575: cyclic nucleotide-gated ion channel 1 [K05391]
* 18784850: cyclic nucleotide-gated ion channel 1 [K05391]
* 109946601: cyclic nucleotide-gated ion channel 1-like [K05391]
* 18786391: cyclic nucleotide-gated ion channel 2 [K05391]
* 18785755: cyclic nucleotide-gated ion channel 1 [K05391]
* 18786777: cyclic nucleotide-gated ion channel 1 isoform X1 [K05391]
* 18781944: cyclic nucleotide-gated ion channel 18 [K05391]
* 18782950: probable cyclic nucleotide-gated ion channel 20, chloroplastic [K05391]
* 18775917: cyclic nucleotide-gated ion channel 1 [K05391]
* 18774541: cyclic nucleotide-gated ion channel 1 [K05391]
* 109946856: cyclic nucleotide-gated ion channel 1-like [K05391]
* 18786317: cyclic nucleotide-gated ion channel 1 isoform X1 [K05391]
* 18790842: cyclic nucleotide-gated ion channel 1 [K05391]
* 18793322: probable cyclic nucleotide-gated ion channel 14 [K05391]
* 18787611: cyclic nucleotide-gated ion channel 1 isoform X1 [K05391]
* 18784847: cyclic nucleotide-gated ion channel 1 isoform X1 [K05391]
* 109950415: cyclic nucleotide-gated ion channel 1-like [K05391]
* 109948442: cyclic nucleotide-gated ion channel 1-like isoform X1 [K05391]
* 109949543: cyclic nucleotide-gated ion channel 1-like isoform X1 [K05391]
* 18792510: cyclic nucleotide-gated ion channel 1 isoform X1 [K05391]
* 18787605: cyclic nucleotide-gated ion channel 1 [K05391]
* 18771429: cyclic nucleotide-gated ion channel 1 isoform X1 [K05391]
* 109950172: cyclic nucleotide-gated ion channel 1-like isoform X1 [K05391]
* 109948979: cyclic nucleotide-gated ion channel 1-like [K05391]
* 18781267: cyclic nucleotide-gated ion channel 4 [K05391]
* 18779605: calmodulin-7 [K02183]
* 18776917: probable calcium-binding protein CML45 [K02183]
* 18778083: calmodulin [K02183]
* 109949296: calmodulin-like [K02183]
* 18789735: probable calcium-binding protein CML45 [K02183]
* 18770340: calmodulin-7 [K02183]
* 18791285: calcium-binding protein CML24 [K02183]
* 18783606: probable calcium-binding protein CML45 [K02183]
* 18766172: calmodulin-like protein 11 [K02183]
* 18767408: calmodulin-like protein 1 [K13448]
* 18777511: probable calcium-binding protein CML31 [K13448]
* 18776420: probable calcium-binding protein CML27 [K13448]
* 18784053: calcium-binding protein CML38 [K13448]
* 18776067: probable calcium-binding protein CML13 [K13448]
* 18769696: probable calcium-binding protein CML41 [K13448]
* 18771344: probable calcium-binding protein CML49 [K13448]
* 18782499: polcalcin Bet v 4 [K13448]
* 18769161: probable calcium-binding protein CML20 [K13448]
* 18782214: probable calcium-binding protein CML23 [K13448]
* 18773017: probable calcium-binding protein CML21 [K13448]
* 18776324: probable calcium-binding protein CML18 [K13448]
* 18771245: probable calcium-binding protein CML36 [K13448]
* 18790086: probable calcium-binding protein CML16 [K13448]
* 18777392: calcium-binding protein CML38 [K13448]
* 109949459: calcium-binding allergen Bet v 3 [K13448]
* 18773847: probable calcium-binding protein CML48 [K13448]
* 18791539: probable calcium-binding protein CML44 [K13448]
* 18777431: probable calcium-binding protein CML15 [K13448]
* 18770769: calmodulin-like protein 1 [K13448]
* 109950531: calmodulin-like protein 3 [K13448]
* 18790661: calmodulin-like protein 11 isoform X2 [K13448]
* 18791947: probable calcium-binding protein CML22 isoform X1 [K13448]
* 18789277: probable calcium-binding protein CML25 [K13448]
* 18788724: calmodulin-like protein 3 [K13448]
* 18770697: probable calcium-binding protein CML27 [K13448]
* 18793566: probable calcium-binding protein CML41 [K13448]
* 18787454: putative nitric oxide synthase isoform X2 [K13427]
* 18785815: mitogen-activated protein kinase homolog MMK2 [K20600; EC 2.7.11.24]
* 18778823: LOW QUALITY PROTEIN: LRR receptor-like serine/threonine-protein kinase FLS2 [K13420; EC 2.7.11.1]
* 18791877: BRASSINOSTEROID INSENSITIVE 1-associated receptor kinase 1 [K13416; EC 2.7.10.1, 2.7.11.1]
* 18792858: BRASSINOSTEROID INSENSITIVE 1-associated receptor kinase 1 [K13416; EC 2.7.10.1, 2.7.11.1]
* 18767536: elongation factor Tu, mitochondrial [K02358]
* 18775972: elongation factor Tu, chloroplastic [K02358]
* 18782467: elongation factor Tu, chloroplastic [K02358]
* 18789740: mitogen-activated protein kinase kinase kinase 1 [K13414; EC 2.7.11.25]
* 18771831: mitogen-activated protein kinase kinase 6 isoform X2 [K04368; EC 2.7.12.2]
* 18781583: mitogen-activated protein kinase kinase 5 [K13413; EC 2.7.12.2]
* 18772726: mitogen-activated protein kinase 3 [K20536; EC 2.7.11.24]
* 18770917: mitogen-activated protein kinase homolog MMK1 [K14512; EC 2.7.11.24]
* 18772623: WRKY transcription factor WRKY24 [K13424]
* 18772845: probable WRKY transcription factor 33 [K13424]
* 18785470: WRKY transcription factor 22 [K13425]
* 18775667: probable WRKY transcription factor 29 isoform X1 [K13426]
* 18781759: glycerol kinase [K00864; EC 2.7.1.30]
* 18768975: basic form of pathogenesis-related protein 1 [K13449]
* 18767807: pathogenesis-related protein 1 [K13449]
* 18767281: pathogenesis-related protein 1 [K13449]
* 18767253: pathogenesis-related protein 1 [K13449]
* 18766311: pathogenesis-related leaf protein 4 [K13449]
* 18767929: basic form of pathogenesis-related protein 1 [K13449]
* 18767287: pathogenesis-related leaf protein 4 [K13449]
* 18766413: pathogenesis-related leaf protein 4 [K13449]
* 18767127: pathogenesis-related leaf protein 4 [K13449]
* 18766456: basic form of pathogenesis-related protein 1 [K13449]
* 18766420: basic form of pathogenesis-related protein 1 [K13449]
* 18768690: basic form of pathogenesis-related protein 1 [K13449]
* 18768862: pathogenesis-related protein 1 [K13449]
* 18766296: basic form of pathogenesis-related protein 1 [K13449]
* 18767130: basic form of pathogenesis-related protein 1 [K13449]
* 18768973: basic form of pathogenesis-related protein 1 [K13449]
* 18768272: pathogenesis-related leaf protein 6 [K13449]
* 18767771: LOW QUALITY PROTEIN: pathogenesis-related protein 1 [K13449]
* 18768628: basic form of pathogenesis-related protein 1 [K13449]
* 18767798: basic form of pathogenesis-related protein 1 [K13449]
* 18771226: basic form of pathogenesis-related protein 1 [K13449]
* 18766265: pathogenesis-related protein 1A [K13449]
* 18766285: basic form of pathogenesis-related protein 1 [K13449]
* 18767993: basic form of pathogenesis-related protein 1 [K13449]
* 18767156: basic form of pathogenesis-related protein 1 [K13449]
* 18767833: basic form of pathogenesis-related protein 1 [K13449]
* 18768779: basic form of pathogenesis-related protein 1 [K13449]
* 18766447: basic form of pathogenesis-related protein 1 [K13449]
* 18780251: pathogenesis-related genes transcriptional activator PTI5 [K13433]
* 18772665: pathogenesis-related genes transcriptional activator PTI6 [K13434]
* 109948212: pathogenesis-related genes transcriptional activator PTI6-like [K13434]
* 18793506: PTI1-like tyrosine-protein kinase 3 [K13436; EC 2.7.11.1]
* 18789750: pto-interacting protein 1 [K13436; EC 2.7.11.1]
* 18788081: pto-interacting protein 1 isoform X1 [K13436; EC 2.7.11.1]
* 18778339: RPM1-interacting protein 4 [K13456]
* 18766155: RPM1-interacting protein 4 [K13456]
* 18766314: disease resistance protein RPM1 [K13457]
* 18767784: disease resistance protein RPM1 [K13457]
* 18767028: disease resistance protein RPM1 [K13457]
* 18766523: disease resistance protein RPM1 [K13457]
* 18767829: disease resistance protein RPM1 [K13457]
* 18777825: disease resistance protein RPM1 [K13457]
* 18776703: disease resistance protein RPM1 [K13457]
* 18781133: disease resistance protein RPM1 [K13457]
* 18775483: disease resistance protein RPM1 isoform X3 [K13457]
* 18774035: disease resistance protein RPM1 [K13457]
* 18777400: disease resistance protein RPM1 [K13457]
* 18778061: disease resistance protein RPM1 [K13457]
* 18777938: disease resistance protein RPM1 [K13457]
* 18777442: disease resistance protein RPM1 [K13457]
* 18775459: disease resistance protein RPM1 [K13457]
* 18773879: disease resistance protein RPM1 [K13457]
* 18768817: disease resistance protein RPM1 [K13457]
* 18772787: disease resistance protein RPM1 isoform X1 [K13457]
* 18768778: disease resistance protein RPM1 [K13457]
* 18766624: disease resistance protein RPM1 [K13457]
* 18768352: disease resistance protein RPM1 [K13457]
* 18768034: disease resistance protein RPM1 [K13457]
* 18777212: disease resistance protein RPM1 [K13457]
* 18774446: disease resistance protein RPM1 isoform X1 [K13457]
* 18785685: disease resistance protein RPM1 [K13457]
* 18766434: disease resistance protein RPM1 [K13457]
* 18787631: cysteine and histidine-rich domain-containing protein RAR1 [K13458]
* 18787148: protein SGT1 homolog [K12795]
* 18783030: heat shock protein 90-6, mitochondrial [K09487]
* 18792273: endoplasmin homolog [K09487]
* 18789659: heat shock protein 90-5, chloroplastic [K09487]
* 18773532: heat shock protein 90-2 [K04079]
* 18785260: heat shock protein 83 [K04079]
* 18780639: disease resistance protein At4g27190 [K13459]
* 18766989: probable disease resistance protein At4g27220 [K13459]
* 18778504: probable disease resistance protein At4g27220 isoform X1 [K13459]
* 18791674: probable disease resistance protein At4g27220 [K13459]
* 18782122: serine/threonine-protein kinase PBS1 isoform X1 [K13430; EC 2.7.11.1]
* 18788970: serine/threonine-protein kinase PBS1 isoform X1 [K13430; EC 2.7.11.1]
* 18776030: LOW QUALITY PROTEIN: protein EDS1L [K18875]
* 18777503: protein EDS1L [K18875]
* 18767142: cysteine protease RD19A [K01373; EC 3.4.22.41]
* 18784700: probable cysteine protease RD19D [K01373; EC 3.4.22.41]
* 18788408: cysteine proteinase 15A [K01373; EC 3.4.22.41]
* 18768236: 3-ketoacyl-CoA synthase 4 [K15397; EC 2.3.1.199]
* 18786995: 3-ketoacyl-CoA synthase 19 [K15397; EC 2.3.1.199]
* 18774919: 3-ketoacyl-CoA synthase 3 [K15397; EC 2.3.1.199]
* 18784627: 3-ketoacyl-CoA synthase 1 [K15397; EC 2.3.1.199]
* 18769222: 3-ketoacyl-CoA synthase 11 [K15397; EC 2.3.1.199]
* 109946455: 3-ketoacyl-CoA synthase 15-like [K15397; EC 2.3.1.199]
* 18786164: 3-ketoacyl-CoA synthase 5 [K15397; EC 2.3.1.199]
* 18785426: 3-ketoacyl-CoA synthase 19 [K15397; EC 2.3.1.199]
* 18792826: LOW QUALITY PROTEIN: 3-ketoacyl-CoA synthase 6 [K15397; EC 2.3.1.199]
* 18767026: 3-ketoacyl-CoA synthase 1 [K15397; EC 2.3.1.199]
* 18790923: probable 3-ketoacyl-CoA synthase 21 [K15397; EC 2.3.1.199]
* 18790858: 3-ketoacyl-CoA synthase 7 [K15397; EC 2.3.1.199]
* 18784606: 3-ketoacyl-CoA synthase 19 isoform X1 [K15397; EC 2.3.1.199]
* 18789438: 3-ketoacyl-CoA synthase 20 [K15397; EC 2.3.1.199]
* 18791652: 3-ketoacyl-CoA synthase 11 [K15397; EC 2.3.1.199]
* 18788924: 3-ketoacyl-CoA synthase 4 [K15397; EC 2.3.1.199]
* 18793078: 3-ketoacyl-CoA synthase 7 [K15397; EC 2.3.1.199]
* 18786238: LOW QUALITY PROTEIN: 3-ketoacyl-CoA synthase 19 [K15397; EC 2.3.1.199]
* 18793503: 3-ketoacyl-CoA synthase 10 [K15397; EC 2.3.1.199]
* 18785809: 3-ketoacyl-CoA synthase 19 [K15397; EC 2.3.1.199]
* 18782207: WRKY transcription factor 1 [K18834]
* 18775010: probable WRKY transcription factor 2 [K18835]
* 18774256: probable WRKY transcription factor 2 [K18835]
* 18785520: probable leucine-rich repeat receptor-like protein kinase At1g35710 isoform X1 [K13466]
* 18785913: LRR receptor-like serine/threonine-protein kinase GSO2 isoform X1 [K13466]
* 18782974: lysM domain receptor-like kinase 3 [K13429]
* 18778923: lysM domain receptor-like kinase 3 [K13429]
